Methylglyoxal degradation in Bipolaris oryzae ATCC 44560

Class: Secondary metabolite metabolism. Proteins placed by automatic annotation (unreviewed entries).

Sub-pathway: (R)-lactate from methylglyoxal
Step 1 of 2: lactoylglutathione lyase (EC 4.4.1.5). Genes: COCMIDRAFT_86956 (W6ZEW0)
  (R)-S-lactoylglutathione = methylglyoxal + glutathione [RHEA:19069]
Step 2 of 2: hydroxyacylglutathione hydrolase (EC 3.1.2.6). Genes: COCMIDRAFT_83160 (W6ZIW4)
  an S-(2-hydroxyacyl)glutathione + H2O = a 2-hydroxy carboxylate + glutathione + H(+) [RHEA:21864]
